Organism: Microbulbifer donghaiensis. Proteins placed by automatic annotation (unreviewed entries).

Sub-pathway: pyridoxal 5'-phosphate from pyridoxine 5'-phosphate
Step 1 of 1: pyridoxal 5'-phosphate synthase (EC 1.4.3.5). Genes: pdxH (SAMN04487965_0839, A0A1M4X1S0)
  pyridoxine 5'-phosphate + O2 = pyridoxal 5'-phosphate + H2O2 [RHEA:15149]
  pyridoxamine 5'-phosphate + O2 + H2O = pyridoxal 5'-phosphate + H2O2 + NH4(+) [RHEA:15817]

Pathway: pyridoxal 5'-phosphate salvage (cofactor metabolism) in Microbulbifer donghaiensis.
